Propanoate metabolism - Winmispira thermophila DSM 6192
KEGG pathway sta00640
Organism: Winmispira thermophila DSM 6192 (Prokaryotes > Bacteria > Spirochaetota > Winmispira)
Projected from a reference pathway through KEGG orthologs, so not all of it need apply to this organism.
Class: Metabolism > Carbohydrate metabolism

[Reactions]
  Oxaloacetate + Propanoyl-CoA <=> 2-Methylcitrate. 2-Methylcitrate + CoA <=> Propanoyl-CoA + Oxaloacetate + H2O (R00931, EC 2.3.3.5). Catalysed by 2-methylcitrate synthase: STHERM_c11610.
  (Z)-But-2-ene-1,2,3-tricarboxylate <=> (2S,3R)-3-Hydroxybutane-1,2,3-tricarboxylate. (2S,3R)-3-Hydroxybutane-1,2,3-tricarboxylate <=> (Z)-But-2-ene-1,2,3-tricarboxylate + H2O (R04425, EC 4.2.1.99). Catalysed by aconitate hydratase A / 2-methylisocitrate dehydratase: STHERM_c20740.
  Propanoyl phosphate <=> Propanoyl-CoA. Propanoyl-CoA + Orthophosphate <=> Propanoyl phosphate + CoA (R00921, EC 2.3.1.8). Catalysed by phosphate acetyltransferase: STHERM_c08690.
  Thiamin diphosphate + 2-Oxobutanoate => 2-(alpha-Hydroxypropyl)thiamine diphosphate. 2-Oxobutanoate + Thiamin diphosphate <=> 2-(alpha-Hydroxypropyl)thiamine diphosphate + CO2 (R10996, EC 1.2.4.4). Catalysed by 2-oxoisovalerate dehydrogenase E1 component: STHERM_c08250, STHERM_c19760.
  2-(alpha-Hydroxypropyl)thiamine diphosphate + Enzyme N6-(lipoyl)lysine <=> Enzyme N6-(S-propyldihydrolipoyl)lysine + Thiamin diphosphate (R10997, EC 1.2.4.4). Catalysed by 2-oxoisovalerate dehydrogenase E1 component: STHERM_c08250, STHERM_c19760.
  Enzyme N6-(dihydrolipoyl)lysine => Enzyme N6-(lipoyl)lysine. Enzyme N6-(dihydrolipoyl)lysine + NAD+ <=> Enzyme N6-(lipoyl)lysine + NADH + H+ (R07618, EC 1.8.1.4). Catalysed by dihydrolipoyl dehydrogenase: STHERM_c14890.
  Propanoate <=> Propanoyl phosphate. ATP + Propanoate <=> ADP + Propanoyl phosphate (R01353, EC 2.7.2.1). Catalysed by acetate kinase: STHERM_c18290.
  Acetyl-CoA => Malonyl-CoA. ATP + Acetyl-CoA + HCO3- <=> ADP + Orthophosphate + Malonyl-CoA (R00742, EC 6.4.1.2). Catalysed by acetyl-CoA carboxylase, biotin carboxylase subunit: STHERM_c08570; acetyl-CoA carboxylase carboxyl transferase subunit alpha: STHERM_c08590; acetyl-CoA carboxylase carboxyl transferase subunit beta: STHERM_c08580; acetyl-CoA carboxylase biotin carboxyl carrier protein: STHERM_c08560.
